A KEGG organism pathway
Organism: Caldibacillus thermoamylovorans (Prokaryotes > Bacteria > Bacilli > Caldibacillus)
Derived from the reference map by orthology, which does not show that the pathway is active here.

[Reaction sequence 1]
1) 3-Phospho-D-glycerate => 3-Phosphonooxypyruvate. 3-Phospho-D-glycerate + NAD+ <=> 3-Phosphonooxypyruvate + NADH + H+ (R01513, EC 1.1.1.95). Catalysed by D-3-phosphoglycerate dehydrogenase / 2-oxoglutarate reductase: CQJ30_14325, CQJ30_15040.
2) 3-Phosphonooxypyruvate => O-Phospho-L-serine. O-Phospho-L-serine + 2-Oxoglutarate <=> 3-Phosphonooxypyruvate + L-Glutamate (R04173, EC 2.6.1.52). Catalysed by phosphoserine aminotransferase: CQJ30_15045.
3) O-Phospho-L-serine => L-Serine. O-Phospho-L-serine + H2O <=> L-Serine + Orthophosphate (R00582, EC 3.1.3.3). Catalysed by phosphoserine phosphatase: CQJ30_08730.

[Reaction sequence 2 (genes listed for only part of it)]
1) Phosphoenolpyruvate => (2R)-O-Phospho-3-sulfolactate. (2R)-O-Phospho-3-sulfolactate <=> Sulfite + Phosphoenolpyruvate (R07476, EC 4.4.1.19). Catalysed by phosphosulfolactate synthase: CQJ30_09390.
2) (2R)-O-Phospho-3-sulfolactate => (2R)-3-Sulfolactate. (2R)-O-Phospho-3-sulfolactate + H2O <=> (2R)-3-Sulfolactate + Orthophosphate (R05789, EC 3.1.3.71). Catalysed by 2-phosphosulfolactate phosphatase: CQJ30_09005.
3) (2R)-3-Sulfolactate => 3-Sulfopyruvate. (2R)-3-Sulfolactate + NAD+ <=> 3-Sulfopyruvate + NADH + H+ (R07136, EC 1.1.1.37). Catalysed by malate dehydrogenase: mdh (CQJ30_13520).
4) 3-Sulfopyruvate => Sulfoacetaldehyde. Reaction R05774. No gene is listed for this step.
5) Sulfoacetaldehyde => Coenzyme M. Reaction R09153. No gene is listed for this step.

[Reaction sequence 3 (genes listed for only part of it)]
1) D-Ribulose 5-phosphate + Formaldehyde => D-arabino-Hex-3-ulose 6-phosphate. Reaction R05338. No gene is listed for this step.
2) D-arabino-Hex-3-ulose 6-phosphate => D-Fructose 6-phosphate. Reaction R05339. No gene is listed for this step.
3) D-Fructose 6-phosphate => D-Fructose 1,6-bisphosphate. ATP + D-Fructose 6-phosphate <=> ADP + D-Fructose 1,6-bisphosphate (R00756, EC 2.7.1.11). Catalysed by 6-phosphofructokinase 1: pfkA (CQJ30_13550).
4) D-Fructose 1,6-bisphosphate <=> D-Glyceraldehyde 3-phosphate. D-Fructose 1,6-bisphosphate <=> Glycerone phosphate + D-Glyceraldehyde 3-phosphate (R01068, EC 4.1.2.13). Catalysed by fructose-bisphosphate aldolase, class I: CQJ30_10070; fructose-bisphosphate aldolase, class II: CQJ30_17510, CQJ30_17515, CQJ30_17570, fba (CQJ30_18185), CQJ30_17465.

[Further reactions]
  Glycine => L-Serine. 5,10-Methylenetetrahydrofolate + Glycine + H2O <=> Tetrahydrofolate + L-Serine (R00945, EC 2.1.2.1). Catalysed by glycine hydroxymethyltransferase: CQJ30_18110.
  2-Phospho-D-glycerate <=> Phosphoenolpyruvate. 2-Phospho-D-glycerate <=> Phosphoenolpyruvate + H2O (R00658, EC 4.2.1.11). Catalysed by enolase 1/2/3: CQJ30_15825.
  Oxaloacetate => (S)-Malate. (S)-Malate + NAD+ <=> Oxaloacetate + NADH + H+ (R00342, EC 1.1.1.37). Catalysed by malate dehydrogenase: mdh.
  Acetate <=> Acetyl phosphate. ATP + Acetate <=> ADP + Acetyl phosphate (R00315, EC 2.7.2.1). Catalysed by acetate kinase: CQJ30_13685.
  Acetyl phosphate <=> Acetyl-CoA. Acetyl-CoA + Orthophosphate <=> CoA + Acetyl phosphate (R00230, EC 2.3.1.8). Catalysed by phosphate acetyltransferase: pta (CQJ30_18375).
  Acetate <=> Acetyl-CoA. ATP + Acetate + CoA <=> AMP + Diphosphate + Acetyl-CoA (R00235, EC 6.2.1.1). Catalysed by acetyl-CoA synthetase: CQJ30_13935, CQJ30_08840, CQJ30_04095.
  D-Fructose 1,6-bisphosphate => D-Fructose 6-phosphate. D-Fructose 1,6-bisphosphate + H2O <=> D-Fructose 6-phosphate + Orthophosphate (R00762, EC 3.1.3.11). Catalysed by fructose-1,6-bisphosphatase II: glpX (CQJ30_18175).
  L-Serine => 5,10-Methylenetetrahydromethanopterin. L-Serine + 5,6,7,8-Tetrahydromethanopterin <=> 5,10-Methylenetetrahydromethanopterin + Glycine + H2O (R09099, EC 2.1.2.1). Catalysed by glycine hydroxymethyltransferase: CQJ30_18110.
  2-Phospho-D-glycerate <=> 3-Phospho-D-glycerate (R01518, EC 5.4.2.12). Catalysed by 2,3-bisphosphoglycerate-independent phosphoglycerate mutase: CQJ30_15830.
  S-(Hydroxymethyl)glutathione => S-Formylglutathione. S-(Hydroxymethyl)glutathione + NAD+ <=> S-Formylglutathione + NADH + H+ (R06983, EC 1.1.1.284). Catalysed by S-(hydroxymethyl)glutathione dehydrogenase / alcohol dehydrogenase: CQJ30_01115.

This pathway is Methane metabolism - Caldibacillus thermoamylovorans.
KEGG pathway bthv00680
Class: Metabolism > Energy metabolism

[Modules complete in this genome]
  Serine biosynthesis, glycerate-3P => serine (M00020)
